D-ribose degradation in Gemmobacter lutimaris

Class: Carbohydrate metabolism. Proteins placed by automatic annotation (unreviewed entries).

Sub-pathway: D-ribose 5-phosphate from beta-D-ribopyranose
Step 2 of 2: ribokinase (EC 2.7.1.15). Genes: rbsK (D2N39_15220, A0A398BSJ2)
  D-ribose + ATP = D-ribose 5-phosphate + ADP + H(+) [RHEA:13697]
